Polycyclic aromatic hydrocarbon degradation - Agrobacterium larrymoorei
KEGG pathway alf00624
Organism: Agrobacterium larrymoorei (Prokaryotes > Bacteria > Alphaproteobacteria > Agrobacterium)
Projected from a reference pathway through KEGG orthologs, so not all of it need apply to this organism.
Class: Metabolism > Xenobiotics biodegradation and metabolism

Reactions:
4,5-Dihydroxyphthalate => 3,4-Dihydroxybenzoate. 4,5-Dihydroxyphthalate <=> 3,4-Dihydroxybenzoate + CO2 (R01635, EC 4.1.1.55). Catalysed by 4,5-dihydroxyphthalate decarboxylase: CFBP5473_19340.
3,4-Dihydroxybenzoate => 3-Carboxy-cis,cis-muconate. 3,4-Dihydroxybenzoate + Oxygen <=> 3-Carboxy-cis,cis-muconate (R01631, EC 1.13.11.3). Catalysed by protocatechuate 3,4-dioxygenase, alpha subunit: pcaG (CFBP5473_15875); protocatechuate 3,4-dioxygenase, beta subunit: pcaH (CFBP5473_15880).
4-Hydroxyphthalate => 3-Hydroxybenzoate. 4-Hydroxyphthalate <=> 3-Hydroxybenzoate + CO2 (R05375, EC 4.1.1.55). Catalysed by 4,5-dihydroxyphthalate decarboxylase: CFBP5473_19340.
